# Arrhythmogenic right ventricular cardiomyopathy - Rattus norvegicus (rat)
KEGG pathway rno05412
Organism: Rattus norvegicus (rat) (Eukaryotes > Animals > Mammals > Rodents)
The steps and any description are KEGG's general ones. This genome's genes are matched to them by orthology.
Class: Human Diseases > Cardiovascular disease

Arrhythmogenic right ventricular cardiomyopathy (ARVC) is an inherited heart muscle disease that may result in arrhythmia, heart failure, and sudden death. The hallmark pathological findings are progressive myocyte loss and fibrofatty replacement, with a predilection for the right ventricle. A number of genetic studies have identified mutations in various components of the cardiac desmosome that have important roles in the pathogenesis of ARVC. Disruption of desmosomal function by defective proteins might lead to death of myocytes under mechanical stress. The myocardial injury may be accompanied by inflammation. Since regeneration of cardiac myocytes is limited, repair by fibrofatty replacement occurs. Several studies have implicated that desmosome dysfunction results in the delocalization and nuclear translocation of plakoglobin. As a result, competition between plakoglobin and beta-catenin will lead to the inhibition of Wnt/beta-catenin signaling, resulting in a shift from a myocyte fate towards an adipocyte fate of cells. The ryanodine receptor plays a crucial part in electromechanical coupling by control of release of calcium from the sarcoplasmic reticulum into the cytosol. Therefore, defects in this receptor could result in an imbalance of calcium homeostasis that might trigger cell death.

## Interactions and regulation
  Lama2/Lama1 binds Dag1.
  Dag1 binds Dag1.
  Sspn binds the complex of Sgcd + Sgcg/Sgcz + Sgcb + Sgca/Sgce.
  The complex of Sgcd + Sgcg/Sgcz + Sgcb + Sgca/Sgce binds Dag1.
  Cav3 binds Nos1.
  Nos1 binds the complex of Sntb1/Snta1/Sntb2 + Dtna.
  Calcium cation activates Ryr2.
  Cdh2 binds Cdh2.
  Ctnnb1 activates Lef1 group (Lef1, Tcf7l1, Tcf7, Tcf7l2).
  Jup activates Lef1 group.
  Dsc2 has lost its interaction with Dsc2.
  Dsg2 has lost its interaction with Dsg2.
  Dsc2 has lost its interaction with Dsg2.
  Gja1 binds Gja1.
  Dsg2 has lost its interaction with Dsc2.

## Genes
  Ctnnb1 (84353): catenin beta-1 [K02105]
  Tcf7 (363595): transcription factor 7 isoform X2 [K02620]
  Tcf7l1 (312451): transcription factor 7-like 1 [K04490]
  Tcf7l2 (679869): transcription factor 7-like 2 [K04491]
  Lef1 (161452): lymphoid enhancer-binding factor 1 [K04492]
  Cacna1c (24239): voltage-dependent L-type calcium channel subunit alpha-1C [K04850]
  Cacna1d (29716): voltage-dependent L-type calcium channel subunit alpha-1D [K04851]
  Cacna1f (114493): voltage-dependent L-type calcium channel subunit alpha-1F [K04853]
  Cacna1s (682930): voltage-dependent L-type calcium channel subunit alpha-1S [K04857]
  Cacna2d1 (25399): voltage-dependent calcium channel subunit alpha-2/delta-1 isoform 3 precursor [K04858]
  Cacna2d2 (300992): voltage-dependent calcium channel subunit alpha-2/delta-2 precursor [K04859]
  Cacna2d3 (306243): voltage-dependent calcium channel subunit alpha-2/delta-3 precursor [K04860]
  Cacna2d4 (312668): voltage-dependent calcium channel subunit alpha-2/delta-4 [K04861]
  Cacnb1 (50688): voltage-dependent L-type calcium channel subunit beta-1 [K04862]
  Cacnb2 (116600): voltage-dependent L-type calcium channel subunit beta-2 [K04863]
  Cacnb3 (25297): voltage-dependent L-type calcium channel subunit beta-3 [K04864]
  Cacnb4 (58942): voltage-dependent L-type calcium channel subunit beta-4 [K04865]
  Cacng1 (29658): voltage-dependent calcium channel gamma-1 subunit [K04866]
  Cacng2 (84347): voltage-dependent calcium channel gamma-2 subunit [K04867]
  Cacng3 (140724): voltage-dependent calcium channel gamma-3 subunit [K04868]
  Cacng4 (140725): voltage-dependent calcium channel gamma-4 subunit [K04869]
  Cacng5 (140726): voltage-dependent calcium channel gamma-5 subunit [K04870]
  Cacng6 (140727): voltage-dependent calcium channel gamma-6 subunit [K04871]
  Cacng7 (140728): voltage-dependent calcium channel gamma-7 subunit [K04872]
  Cacng8 (140729): voltage-dependent calcium channel gamma-8 subunit [K04873]
  Ryr2 (689560): ryanodine receptor 2 isoform 1 [K04962]
  Lama2 (309368): laminin subunit alpha-2 isoform X1 [K05637]
  Lama1 (316758): laminin subunit alpha-1 precursor [K05637]
  Ctnna2 (297357): catenin alpha-2 [K05691]
  Ctnna1 (307505): catenin alpha-1 [K05691]
  Ctnna3 (361839): catenin alpha-3 isoform X5 [K05691]
  Actg1l1 (100361457): actin [K05692]
  Potef-ps1 (120098222): POTE ankyrin domain family member F [K05692]
  Actg1 (287876): actin, cytoplasmic 2 [K05692]
  Actb (81822): actin, cytoplasmic 1 [K05692]
  Itgb1 (24511): integrin beta-1 precursor [K05719]
  Slc8a2 (140447): sodium/calcium exchanger 2 precursor [K05849]
  Slc8a3 (140448): sodium/calcium exchanger 3 precursor [K05849]
  Slc8a1 (29715): sodium/calcium exchanger 1 isoform 6 precursor [K05849]
  Atp2a1 (116601): sarcoplasmic/endoplasmic reticulum calcium ATPase 1 [K05853; EC 7.2.2.10]
  Atp2a3 (25391): sarcoplasmic/endoplasmic reticulum calcium ATPase 3 [K05853; EC 7.2.2.10]
  Atp2a2 (29693): sarcoplasmic/endoplasmic reticulum calcium ATPase 2 isoform b [K05853; EC 7.2.2.10]
  Dag1 (114489): dystroglycan precursor [K06265]
  Itga2b (685269): integrin alpha-IIb [K06476]
  Itga1 (25118): integrin alpha-1 precursor [K06480]
  Itga2 (170921): integrin alpha-2 [K06481]
  Itga3 (360606): Integrin alpha-3 isoform 1 [K06482]
  Itga4 (311144): integrin alpha-4 [K06483]
  Itga5 (315346): integrin alpha-5 [K06484]
  Itga6 (114517): integrin alpha-6 precursor [K06485]
  Itgav (296456): integrin alpha-V isoform X1 [K06487]
  Itgb3 (29302): integrin beta-3 precursor [K06493]
  Itgb4 (25724): integrin beta-4 precursor [K06525]
  Itga7 (81008): integrin alpha-7 precursor [K06583]
  Itga8 (364786): integrin alpha-8 [K06584]
  Itga9 (685004): integrin alpha-9 isoform X1 [K06585]
  Itga10 (310683): integrin alpha-10 precursor [K06586]
  Itga11 (315744): integrin alpha-11 precursor [K06587]
  Itgb5 (257645): integrin beta-5 precursor [K06588]
  Itgb6 (311061): integrin beta-6 precursor [K06589]
  Itgb7 (25713): integrin beta-7 precursor [K06590]
  Itgb8 (362800): integrin beta-8 [K06591]
  Cdh2 (83501): cadherin-2 precursor [K06736]
  Gja1 (24392): gap junction alpha-1 protein [K07372]
  Dsg2 (307562): desmoglein-2 precursor [K07597]
  Dsc2 (291760): desmocollin-2 precursor [K07601]
  Des (64362): desmin [K07610]
  Jup (81679): junction plakoglobin [K10056]
  Dsp (306871): desmoplakin [K10381]
  Sgcd (497892): delta-sarcoglycan [K12563]
  Sgcg (305941): gamma-sarcoglycan [K12564]
  Sgca (303468): alpha-sarcoglycan [K12565]
  Sgcb (680229): beta-sarcoglycan [K12566]
  Emd (25437): emerin [K12569]
  Lmna (60374): prelamin-A/C [K12641]
  Pkp2 (287925): plakophilin 2 [K12642]
  Cav3 (29161): caveolin-3 [K12959]
  Nos1 (24598): nitric oxide synthase, brain [K13240; EC 1.14.13.39]
  Actn3 (171009): alpha-actinin-3 [K21073]
  Actn2 (291245): alpha-actinin-2 [K21073]
  Sspn (500364): sarcospan [K22194]
  Snta1 (362242): alpha-syntrophin [K24063]
  Sntb1 (299940): beta-syntrophin [K24064]
  Sntb2 (689421): beta-syntrophin [K24064]
  Dtna (307548): dystrobrevin alpha [K26998]
  Sgce (432360): epsilon-sarcoglycan [K27061]
  Sgcz (364605): zeta-sarcoglycan [K27062]
